# Riboflavin metabolism - Streptomyces peucetius subsp. caesius
KEGG pathway speu00740
Organism: Streptomyces peucetius subsp. caesius (Prokaryotes > Bacteria > Actinomycetota > Streptomyces)
The steps and any description are KEGG's general ones. This genome's genes are matched to them by orthology.
Class: Metabolism > Metabolism of cofactors and vitamins

Reactions:
- GTP => 2,5-Diamino-6-(5-phospho-D-ribosylamino)pyrimidin-4(3H)-one. GTP + 4 H2O <=> Formate + 2,5-Diamino-6-(5-phospho-D-ribosylamino)pyrimidin-4(3H)-one + 2 Orthophosphate (R00425, EC 3.5.4.25). Catalysed by GTP cyclohydrolase II: ribA (CGZ69_18925); 3,4-dihydroxy 2-butanone 4-phosphate synthase / GTP cyclohydrolase II: CGZ69_05655.
- 2,5-Diamino-6-(5-phospho-D-ribosylamino)pyrimidin-4(3H)-one => 5-Amino-6-(5'-phosphoribosylamino)uracil. 2,5-Diamino-6-(5-phospho-D-ribosylamino)pyrimidin-4(3H)-one + H2O <=> 5-Amino-6-(5'-phosphoribosylamino)uracil + Ammonia (R03459, EC 3.5.4.26). Catalysed by diaminohydroxyphosphoribosylaminopyrimidine deaminase / 5-amino-6-(5-phosphoribosylamino)uracil reductase: ribD (CGZ69_05670), CGZ69_18935.
- 5-Amino-6-(5'-phosphoribosylamino)uracil => 5-Amino-6-(5'-phospho-D-ribitylamino)uracil. 5-Amino-6-(5'-phospho-D-ribitylamino)uracil + NADP+ <=> 5-Amino-6-(5'-phosphoribosylamino)uracil + NADPH + H+ (R03458, EC 1.1.1.193). Catalysed by diaminohydroxyphosphoribosylaminopyrimidine deaminase / 5-amino-6-(5-phosphoribosylamino)uracil reductase: ribD, CGZ69_18935.
- D-Ribulose 5-phosphate => L-3,4-Dihydroxybutan-2-one 4-phosphate. D-Ribulose 5-phosphate <=> L-3,4-Dihydroxybutan-2-one 4-phosphate + Formate (R07281, EC 4.1.99.12). Catalysed by 3,4-dihydroxy 2-butanone 4-phosphate synthase / GTP cyclohydrolase II: CGZ69_05655.
- 5-Amino-6-(1-D-ribitylamino)uracil + L-3,4-Dihydroxybutan-2-one 4-phosphate => 6,7-Dimethyl-8-(D-ribityl)lumazine. 5-Amino-6-(1-D-ribitylamino)uracil + L-3,4-Dihydroxybutan-2-one 4-phosphate <=> 6,7-Dimethyl-8-(D-ribityl)lumazine + 2 H2O + Orthophosphate (R04457, EC 2.5.1.78). Catalysed by 6,7-dimethyl-8-ribityllumazine synthase: CGZ69_05650.
- Riboflavin => FMN. ATP + Riboflavin <=> ADP + FMN (R00549, EC 2.7.1.26). Catalysed by riboflavin kinase / FMN adenylyltransferase: ribF (CGZ69_26555).
- FMN => FAD. ATP + FMN <=> Diphosphate + FAD (R00161, EC 2.7.7.2). Catalysed by riboflavin kinase / FMN adenylyltransferase: ribF.
- Dimethylallyl phosphate + Reduced FMN => Prenylated FMNH2. Dimethylallyl phosphate + Reduced FMN <=> Prenylated FMNH2 + Orthophosphate (R11225, EC 2.5.1.129). Catalysed by flavin prenyltransferase: CGZ69_20480.
- FMN => Reduced FMN. Reduced FMN + NADP+ <=> FMN + NADPH + H+ (R05706, EC 1.5.1.38). Catalysed by FMN reductase: CGZ69_18460.
